L-methionine biosynthesis via de novo pathway in Anaerofustis stercorihominis DSM 17244

Class: Amino-acid biosynthesis. Proteins placed by automatic annotation (unreviewed entries).

Sub-pathway: L-homoserine from L-aspartate
Step 1 of 3: aspartate kinase (EC 2.7.2.4). Genes: ANASTE_01613 (B1C8J9), ANASTE_01192 (B1CB43)
  L-aspartate + ATP = 4-phospho-L-aspartate + ADP [RHEA:23776]
Step 2 of 3: aspartate-semialdehyde dehydrogenase (EC 1.2.1.11). Genes: asd (ANASTE_00338, B1C6J8)
  L-aspartate 4-semialdehyde + phosphate + NADP(+) = 4-phospho-L-aspartate + NADPH + H(+) [RHEA:24284]
Step 3 of 3: homoserine dehydrogenase (EC 1.1.1.3). Genes: ANASTE_01614 (B1C8K0)
  L-homoserine + NADP(+) = L-aspartate 4-semialdehyde + NADPH + H(+) [RHEA:15761]

Sub-pathway: L-methionine from L-homocysteine (MetH route)
Step 1 of 1: methionine synthase (EC 2.1.1.13). Genes: ANASTE_00159 (B1C621)
  (6S)-5-methyl-5,6,7,8-tetrahydrofolate + L-homocysteine = (6S)-5,6,7,8-tetrahydrofolate + L-methionine [RHEA:11172]

Sub-pathway: O-acetyl-L-homoserine from L-homoserine
Step 1 of 1: homoserine O-acetyltransferase (EC 2.3.1.31). Genes: metA (ANASTE_01734, B1C8W6)
  L-homoserine + acetyl-CoA = O-acetyl-L-homoserine + CoA [RHEA:13701]
